EMBL GEMs Ensifer aridi TW10: Lipopolysaccharide Biosynthesis / Recycling
Organism: Ensifer aridi TW10
20 reactions and 13 genes.
The model file names no subsystems; reactions are grouped by the subsystem or pathway that their identifiers have in BiGG, VMH, KEGG or MetaCyc, so a group may be only a fragment of its pathway.

1. 3-deoxy -D-manno-octulosonic -acid 8-phosphate synthase, EC 2.5.1.55
   D-Arabinose 5-phosphate + H2O + Phosphoenolpyruvate => 3-Deoxy-D-manno-octulosonate 8-phosphate + Phosphate  (cytosol)
   Genes: WP_026614319.1

2. 3-deoxy-manno-octulosonate-8-phosphatase, EC 3.1.3.45
   H2O + 3-Deoxy-D-manno-octulosonate 8-phosphate => 3-Deoxy-D-manno-2-octulosonate + Phosphate  (cytosol)

3. 3-deoxy-manno-octulosonate cytidylyltransferase, EC 2.7.7.38
   CTP + 3-Deoxy-D-manno-2-octulosonate => CMP-3-deoxy-D-manno-octulosonate + Diphosphate  (cytosol)
   Genes: WP_026617350.1 or WP_081744046.1

4. 3-deoxy-D-manno-octulosonic acid transferase, EC 2.4.99.12
   CMP-3-deoxy-D-manno-octulosonate + 2,3,2'3'-Tetrakis(beta-hydroxymyristoyl)-D-glucosaminyl-1,6-beta-D-glucosamine 1,4'-bisphosphate => CMP + H+ + KDO-lipid IV(A)  (cytosol)
   Genes: WP_026613009.1

5. 3-deoxy-D-manno-octulosonic acid transferase, EC 2.4.99.13
   CMP-3-deoxy-D-manno-octulosonate + KDO-lipid IV(A) => CMP + H+ + KDO(2)-lipid IV(A)  (cytosol)
   Genes: WP_026613009.1

6. Endotoxin Synthesis (lauroyl transferase), EC 2.3.1.241
   Dodecanoyl-ACP (n-C12:0ACP) + KDO(2)-lipid IV(A) => Acyl carrier protein + KDO(2)-lipid IV(A) with laurate  (cytosol)

7. UDP-N-acetylglucosamine acyltransferase, EC 2.3.1.129
   (R)-3-Hydroxytetradecanoyl-[acyl-carrier protein] + UDP-N-acetyl-D-glucosamine <=> Acyl carrier protein + UDP-3-O-(3-hydroxytetradecanoyl)-N-acetylglucosamine  (cytosol)
   Genes: WP_026614256.1 or (WP_003531676.1 and WP_026614256.1)

8. UDP-3-O-acetylglucosamine deacetylase, EC 3.5.1.108
   H2O + UDP-3-O-(3-hydroxytetradecanoyl)-N-acetylglucosamine => Acetate + UDP-3-O-(3-hydroxytetradecanoyl)-D-glucosamine  (cytosol)
   Genes: WP_026617770.1

9. UDP-3-O-(3-hydroxymyristoyl)glucosamine acyltransferase, EC 2.3.1.191
   (R)-3-Hydroxytetradecanoyl-[acyl-carrier protein] + UDP-3-O-(3-hydroxytetradecanoyl)-D-glucosamine => Acyl carrier protein + H+ + UDP-2,3-bis(3-hydroxytetradecanoyl)glucosamine  (cytosol)
   Genes: WP_026614258.1

10. Lipid A disaccaride synthase, EC 2.4.1.182
   2,3-Bis(3-hydroxytetradecanoyl)-beta-D-glucosaminyl 1-phosphate + UDP-2,3-bis(3-hydroxytetradecanoyl)glucosamine => H+ + Lipid A Disaccharide + UDP  (cytosol)
   Genes: WP_026614254.1

11. Tetraacyldisaccharide 4'kinase, EC 2.7.1.130
   ATP + Lipid A Disaccharide => ADP + H+ + 2,3,2'3'-Tetrakis(beta-hydroxymyristoyl)-D-glucosaminyl-1,6-beta-D-glucosamine 1,4'-bisphosphate  (cytosol)
   Genes: WP_026613007.1

12. UDP-sugar hydrolase, EC 3.6.1.54
   H2O + UDP-2,3-bis(3-hydroxytetradecanoyl)glucosamine => 2 H+ + 2,3-Bis(3-hydroxytetradecanoyl)-beta-D-glucosaminyl 1-phosphate + UMP  (cytosol)

13. Endotoxin Synthesis (myristoyl transferase), EC 2.3.1.243
   KDO(2)-lipid IV(A) with laurate + Myristoyl-ACP (n-C14:0ACP) => Acyl carrier protein + KDO(2)-lipid (A)  (cytosol)

14. Lipid A transport via ABC system (periplasm)
   ATP [cytosol] + H2O [cytosol] + KDO(2)-lipid (A) [cytosol] => ADP [cytosol] + H+ [cytosol] + Phosphate [cytosol] + KDO(2)-lipid (A) [periplasm]
   Genes: WP_026612656.1 or WP_026613672.1

15. Phosphoethanolamine transferase (c-C16:1)
   KDO(2)-lipid (A) + Phosphatidylethanolamine (dihexadec-9enoyl, n-C16:1) => 1,2-Diacyl-sn-glycerol (dihexadec-9-enoyl, n-C16:1) + Phosphoethanolamine KDO(2)-lipid (A)  (periplasm)
   Genes: WP_034885400.1

16. Phosphoethanolamine lipid A transport via vector (periplasm to extracellular)
   Phosphoethanolamine KDO(2)-lipid (A) [periplasm] => Phosphoethanolamine KDO(2)-lipid (A) [extracellular space]

17. Galactosyltransferase LPS O antigen biosynthesis
   Undecaprenyl phosphate + UDPgalactose => UMP + Undecaprenyl-diphosphate-galactose  (cytosol)

18. Rhamnosyl transferase LPS O antigen biosynthesis
   DTDP-L-rhamnose + Undecaprenyl-diphosphate-galactose => DTDP + H+ + Undecaprenyl-diphosphate-galactose-rhamnose  (cytosol)

19. Mannosyl transferase LPS O antigen biosynthesis
   GDP-D-mannose + Undecaprenyl-diphosphate-galactose-rhamnose => GDP + H+ + Undecaprenyl-diphosphate-galactose-rhamnose-mannose  (cytosol)

20. Abequosyl transferase LPS O antigen biosynthesis
   Undecaprenyl-diphosphate-galactose-rhamnose-mannose + CDP-abequose => CDP + H+ + Undecaprenyl diphosphate galactose-rhamnose-mannose-abequose  (cytosol)

Genes: WP_026617350.1, WP_081744046.1, WP_026614319.1, WP_026612656.1, WP_026613672.1, WP_026614254.1, WP_026613009.1, WP_034885400.1, WP_026613007.1, WP_026614258.1, WP_026614256.1, WP_003531676.1, WP_026617770.1